Protein modification > lipidation > Cys-linked S-acylation > protein S-acyltransferase
Ananas comosus, MapMan bin assignment (PLAZA 5.0)

Identifier: 18.3.3.1
Parent bin: Protein modification > lipidation > Cys-linked S-acylation

Genes assigned to this bin (3):
- Aco008172
- LOC109718517 (probable protein S-acyltransferase 23)
- LOC109720241 (protein S-acyltransferase 24-like)
